L-tryptophan biosynthesis in Flavisolibacter ginsengisoli DSM 18119

Class: Amino-acid biosynthesis. Proteins placed by automatic annotation (unreviewed entries).

Sub-pathway: L-tryptophan from chorismate
Step 2 of 5: anthranilate phosphoribosyltransferase (EC 2.4.2.18). Genes: trpD (SAMN02745131_02558, A0A1M5BF99)
  N-(5-phospho-beta-D-ribosyl)anthranilate + diphosphate = 5-phospho-alpha-D-ribose 1-diphosphate + anthranilate [RHEA:11768]
Step 3 of 5: phosphoribosylanthranilate isomerase (EC 5.3.1.24). Genes: trpF (SAMN02745131_02560, A0A1M5BF85)
  N-(5-phospho-beta-D-ribosyl)anthranilate = 1-(2-carboxyphenylamino)-1-deoxy-D-ribulose 5-phosphate [RHEA:21540]
Step 4 of 5: indole-3-glycerol-phosphate synthase (EC 4.1.1.48). Genes: SAMN02745131_02559 (A0A1M5BFH5)
  1-(2-carboxyphenylamino)-1-deoxy-D-ribulose 5-phosphate + H(+) = (1S,2R)-1-C-(indol-3-yl)glycerol 3-phosphate + CO2 + H2O [RHEA:23476]
Step 5 of 5: tryptophan synthase (EC 4.2.1.20). Genes: trpB (SAMN02745131_02562, A0A1M5BFH0), trpA (SAMN02745131_02564, A0A1M5BFU3)
  (1S,2R)-1-C-(indol-3-yl)glycerol 3-phosphate + L-serine = D-glyceraldehyde 3-phosphate + L-tryptophan + H2O [RHEA:10532]
